Organism: Myxococcus stipitatus DSM 14675. Proteins placed by automatic annotation (unreviewed entries).

Sub-pathway: lipid IV(A) from (3R)-3-hydroxytetradecanoyl-[acyl-carrier-protein] and UDP-N-acetyl-alpha-D-glucosamine
Step 1 of 6: acyl-[acyl-carrier-protein]--UDP-N-acetylglucosamine O-acyltransferase (EC 2.3.1.129). Genes: lpxA (MYSTI_05181, L7UEK1)
  a (3R)-hydroxyacyl-[ACP] + UDP-N-acetyl-alpha-D-glucosamine = a UDP-3-O-[(3R)-3-hydroxyacyl]-N-acetyl-alpha-D-glucosamine + holo-[ACP] [RHEA:67812]
Step 2 of 6: UDP-3-O-acyl-N-acetylglucosamine deacetylase (EC 3.5.1.108). Genes: lpxC (MYSTI_05460, L7UFC8)
  a UDP-3-O-[(3R)-3-hydroxyacyl]-N-acetyl-alpha-D-glucosamine + H2O = a UDP-3-O-[(3R)-3-hydroxyacyl]-alpha-D-glucosamine + acetate [RHEA:67816]
Step 6 of 6: tetraacyldisaccharide 4'-kinase (EC 2.7.1.130). Genes: lpxK (MYSTI_05168, L7UF28)
  a lipid A disaccharide + ATP = a lipid IVA + ADP + H(+) [RHEA:67840]

Pathway: lipid IV(A) biosynthesis (glycolipid biosynthesis) in Myxococcus stipitatus DSM 14675.
